Organism: Gallibacterium genomosp. 2. Proteins placed by automatic annotation (unreviewed entries).

Sub-pathway: 2-hydroxy-3-oxobutyl phosphate from D-ribulose 5-phosphate
Step 1 of 1: 3,4-dihydroxy-2-butanone-4-phosphate synthase (EC 4.1.99.12). Genes: ribB (P375_04515, A0A0A2XPB9)
  D-ribulose 5-phosphate = (2S)-2-hydroxy-3-oxobutyl phosphate + formate + H(+) [RHEA:18457]

Sub-pathway: 5-amino-6-(D-ribitylamino)uracil from GTP
Step 1 of 4: GTP cyclohydrolase II (EC 3.5.4.25). Genes: ribA (P375_04040, A0A0A2XKT4)
  GTP + 4 H2O = 2,5-diamino-6-hydroxy-4-(5-phosphoribosylamino)-pyrimidine + formate + 2 phosphate + 3 H(+) [RHEA:23704]
Step 2 of 4: diaminohydroxyphosphoribosylaminopyrimidine deaminase (EC 3.5.4.26); 5-amino-6-(5-phosphoribosylamino)uracil reductase (EC 1.1.1.193). Genes: ribD (P375_07710, A0A0A2XH84)
  2,5-diamino-6-hydroxy-4-(5-phosphoribosylamino)-pyrimidine + H2O + H(+) = 5-amino-6-(5-phospho-D-ribosylamino)uracil + NH4(+) [RHEA:21868]
  5-amino-6-(5-phospho-D-ribitylamino)uracil + NADP(+) = 5-amino-6-(5-phospho-D-ribosylamino)uracil + NADPH + H(+) [RHEA:17845]

Sub-pathway: riboflavin from 2-hydroxy-3-oxobutyl phosphate and 5-amino-6-(D-ribitylamino)uracil
Step 1 of 2: 6,7-dimethyl-8-ribityllumazine synthase (EC 2.5.1.78). Genes: ribH (P375_11925, A0A0A2XC77)
  (2S)-2-hydroxy-3-oxobutyl phosphate + 5-amino-6-(D-ribitylamino)uracil = 6,7-dimethyl-8-(1-D-ribityl)lumazine + phosphate + 2 H2O + H(+) [RHEA:26152]

Pathway: riboflavin biosynthesis (cofactor biosynthesis) in Gallibacterium genomosp. 2.
